GMP biosynthesis in Pedobacter cryophilus

Class: Purine metabolism. Proteins placed by automatic annotation (unreviewed entries).

Sub-pathway: GMP from XMP (L-Gln route)
Step 1 of 1: GMP synthase (glutamine-hydrolyzing) (EC 6.3.5.2). Genes: guaA (FA046_07595, A0A4U1C4A4)
  XMP + L-glutamine + ATP + H2O = GMP + L-glutamate + AMP + diphosphate + 2 H(+) [RHEA:11680]
